Valine, leucine and isoleucine degradation - Flavobacterium indicum
KEGG pathway fin00280
Organism: Flavobacterium indicum (Prokaryotes > Bacteria > Bacteroidota > Flavobacterium)
Projected from a reference pathway through KEGG orthologs, so not all of it need apply to this organism.
Class: Metabolism > Amino acid metabolism

Propanoyl-CoA metabolism, propanoyl-CoA => succinyl-CoA (module M00741, complete in this genome):
1) Propanoyl-CoA => (S)-Methylmalonyl-CoA. ATP + Propanoyl-CoA + HCO3- <=> ADP + Orthophosphate + (S)-Methylmalonyl-CoA (R01859, EC 6.4.1.3). Catalysed by propionyl-CoA carboxylase alpha subunit: KQS_09725; propionyl-CoA carboxylase beta subunit: KQS_09720.
2) (S)-Methylmalonyl-CoA <=> (R)-Methylmalonyl-CoA. (R)-Methylmalonyl-CoA <=> (S)-Methylmalonyl-CoA (R02765, EC 5.1.99.1). Catalysed by methylmalonyl-CoA/ethylmalonyl-CoA epimerase: KQS_12840.
3) (R)-Methylmalonyl-CoA <=> Succinyl-CoA (R00833, EC 5.4.99.2). Catalysed by methylmalonyl-CoA mutase: mutA (KQS_09810), mutB (KQS_09815).

Further reactions:
* L-Leucine <=> 4-Methyl-2-oxopentanoate. L-Leucine + 2-Oxoglutarate <=> 4-Methyl-2-oxopentanoate + L-Glutamate (R01090, EC 2.6.1.42). Catalysed by branched-chain amino acid aminotransferase: ilvE (KQS_05825), KQS_06180.
* 4-Methyl-2-oxopentanoate + Thiamin diphosphate => 3-Methyl-1-hydroxybutyl-ThPP. 4-Methyl-2-oxopentanoate + Thiamin diphosphate <=> 3-Methyl-1-hydroxybutyl-ThPP + CO2 (R07601, EC 1.2.4.4). Catalysed by 2-oxoisovalerate dehydrogenase E1 component: bfmBA (KQS_06850).
* 3-Methyl-1-hydroxybutyl-ThPP + Enzyme N6-(lipoyl)lysine <=> [Dihydrolipoyllysine-residue (2-methylpropanoyl)transferase] S-(3-methylbutanoyl)dihydrolipoyllysine + Thiamin diphosphate (R07602, EC 1.2.4.4). Catalysed by 2-oxoisovalerate dehydrogenase E1 component: bfmBA.
* Enzyme N6-(dihydrolipoyl)lysine => Enzyme N6-(lipoyl)lysine. Enzyme N6-(dihydrolipoyl)lysine + NAD+ <=> Enzyme N6-(lipoyl)lysine + NADH + H+ (R07618, EC 1.8.1.4). Catalysed by dihydrolipoyl dehydrogenase: lpdA1 (KQS_04140), lpdA2 (KQS_07390).
* 3-Methylcrotonyl-CoA => 3-Methylglutaconyl-CoA. ATP + 3-Methylcrotonyl-CoA + HCO3- <=> ADP + Orthophosphate + 3-Methylglutaconyl-CoA (R04138, EC 6.4.1.4). Catalysed by 3-methylcrotonyl-CoA carboxylase beta subunit: KQS_05535.
* (S)-3-Hydroxy-3-methylglutaryl-CoA => Acetoacetate. (S)-3-Hydroxy-3-methylglutaryl-CoA <=> Acetyl-CoA + Acetoacetate (R01360, EC 4.1.3.4). Catalysed by hydroxymethylglutaryl-CoA lyase: mvaB (KQS_03790).
* L-Leucine <=> 4-Methyl-2-oxopentanoate. L-Leucine + H2O + NAD+ <=> 4-Methyl-2-oxopentanoate + Ammonia + NADH + H+ (R01088, EC 1.4.1.9). Catalysed by leucine dehydrogenase: vdh (KQS_03905).
* 3-Methyl-2-oxobutanoic acid + Thiamin diphosphate => 2-Methyl-1-hydroxypropyl-ThPP. 3-Methyl-2-oxobutanoic acid + Thiamin diphosphate <=> 2-Methyl-1-hydroxypropyl-ThPP + CO2 (R07599, EC 1.2.4.4). Catalysed by 2-oxoisovalerate dehydrogenase E1 component: bfmBA.
* 2-Methyl-1-hydroxypropyl-ThPP + Enzyme N6-(lipoyl)lysine <=> [Dihydrolipoyllysine-residue (2-methylpropanoyl)transferase] S-(2-methylpropanoyl)dihydrolipoyllysine + Thiamin diphosphate (R07600, EC 1.2.4.4). Catalysed by 2-oxoisovalerate dehydrogenase E1 component: bfmBA.
* (S)-3-Methyl-2-oxopentanoic acid + Thiamin diphosphate => 2-Methyl-1-hydroxybutyl-ThPP. (S)-3-Methyl-2-oxopentanoic acid + Thiamin diphosphate <=> 2-Methyl-1-hydroxybutyl-ThPP + CO2 (R07603, EC 1.2.4.4). Catalysed by 2-oxoisovalerate dehydrogenase E1 component: bfmBA.
* Enzyme N6-(lipoyl)lysine + 2-Methyl-1-hydroxybutyl-ThPP => [Dihydrolipoyllysine-residue (2-methylpropanoyl)transferase] S-(2-methylbutanoyl)dihydrolipoyllysine + Thiamin diphosphate. 2-Methyl-1-hydroxybutyl-ThPP + Enzyme N6-(lipoyl)lysine <=> [Dihydrolipoyllysine-residue (2-methylpropanoyl)transferase] S-(2-methylbutanoyl)dihydrolipoyllysine + Thiamin diphosphate (R07604, EC 1.2.4.4). Catalysed by 2-oxoisovalerate dehydrogenase E1 component: bfmBA.
* 2-Methylacetoacetyl-CoA => Propanoyl-CoA + Acetyl-CoA. Propanoyl-CoA + Acetyl-CoA <=> CoA + 2-Methylacetoacetyl-CoA (R00927, EC 2.3.1.16). Catalysed by acetyl-CoA acyltransferase: KQS_04015.
* Acetyl-CoA <=> Acetoacetyl-CoA. 2 Acetyl-CoA <=> CoA + Acetoacetyl-CoA (R00238, EC 2.3.1.16, 2.3.1.9). Catalysed by acetyl-CoA C-acetyltransferase: KQS_06200; acetyl-CoA acyltransferase: KQS_04015.
* Acetoacetate <=> Acetoacetyl-CoA. Succinyl-CoA + Acetoacetate <=> Succinate + Acetoacetyl-CoA (R00410, EC 2.8.3.5). Catalysed by 3-oxoacid CoA-transferase subunit A: atoD (KQS_13680); 3-oxoacid CoA-transferase subunit B: atoA (KQS_13670).
* L-Valine <=> 3-Methyl-2-oxobutanoic acid. L-Valine + 2-Oxoglutarate <=> 3-Methyl-2-oxobutanoic acid + L-Glutamate (R01214, EC 2.6.1.42). Catalysed by branched-chain amino acid aminotransferase: ilvE, KQS_06180.
* L-Valine <=> 3-Methyl-2-oxobutanoic acid. L-Valine + H2O + NAD+ <=> 3-Methyl-2-oxobutanoic acid + Ammonia + NADH + H+ (R01434, EC 1.4.1.9). Catalysed by leucine dehydrogenase: vdh.
* L-Isoleucine <=> (S)-3-Methyl-2-oxopentanoic acid. L-Isoleucine + 2-Oxoglutarate <=> (S)-3-Methyl-2-oxopentanoic acid + L-Glutamate (R02199, EC 2.6.1.42). Catalysed by branched-chain amino acid aminotransferase: ilvE, KQS_06180.

Modules complete in this genome:
* Propanoyl-CoA metabolism, propanoyl-CoA => succinyl-CoA (M00741)
